# Streptomycin biosynthesis - Paenarthrobacter ilicis
KEGG pathway pil00521
Organism: Paenarthrobacter ilicis (Prokaryotes > Bacteria > Actinomycetota > Paenarthrobacter)
Derived from the reference map by orthology, which does not show that the pathway is active here.
Only part of this genome's gene assignments is listed here.
Class: Metabolism > Biosynthesis of other secondary metabolites

## Reactions
* dTDP-glucose => dTDP-4-oxo-6-deoxy-D-glucose. dTDP-glucose <=> dTDP-4-oxo-6-deoxy-D-glucose + H2O (R06513, EC 4.2.1.46). Catalysed by dTDP-glucose 4,6-dehydratase: rfbB (GMCHHGAN_001926).
* D-Glucose 1-phosphate <=> D-Glucose 6-phosphate (R08639, EC 5.4.2.2). Catalysed by phosphoglucomutase: pgm (GMCHHGAN_000080).
